UDP-N-acetyl-alpha-D-glucosamine biosynthesis in Cellulomonas gelida

Class: Nucleotide-sugar biosynthesis. Proteins placed by automatic annotation (unreviewed entries).

Sub-pathway: UDP-N-acetyl-alpha-D-glucosamine from N-acetyl-alpha-D-glucosamine 1-phosphate
Step 1 of 1: UDP-N-acetylglucosamine diphosphorylase (EC 2.7.7.23); glucosamine-1-phosphate N-acetyltransferase (EC 2.3.1.157). Genes: glmU (CGE01nite_23570, A0A4Y3KN82)
  N-acetyl-alpha-D-glucosamine 1-phosphate + UTP + H(+) = UDP-N-acetyl-alpha-D-glucosamine + diphosphate [RHEA:13509]
  alpha-D-glucosamine 1-phosphate + acetyl-CoA = N-acetyl-alpha-D-glucosamine 1-phosphate + CoA + H(+) [RHEA:13725]
